Sinorhizobium fredii CCBAU45436 (sshameer/Sorghum): genome-scale metabolic model of Ensifer fredii
File iCC541.xml in the GitHub repository sshameer/Sorghum.

The model has 538 reactions, 508 metabolites and 540 genes. Metabolites by compartment: cytosol 485, extracellular space 23.

Subsystems (reactions, genes):
- Purine Metabolism: 47, 36
- Pyrimidine Metabolism: 39, 35
- Fatty Acid Biosynthesis: 38, 20
- Fatty Acid Metabolism: 28, 17
- Phenylalanine Tyrosine Tryptophan Biosynthesis: 24, 28
- Exchange: 23, 0
- Glycolysis / Gluconeogenesis: 22, 27
- Glycine, Serine, and Threonine Metabolism: 22, 37
- Transport: 21, 30
- Porphyrin and Chlorophyll Metabolism: 20, 17
- Valine, Leucine and Isoleucine Biosynthesis: 18, 16
- Alanine, Aspartate and Glutamate metabolism: 16, 23
- Cysteine and Methionine Metabolism: 15, 16
- Histidine Metabolism: 14, 20
- Nicotinate and Nicotinamide: 13, 17
- Vitamin B6 Metabolism: 13, 12
- Arginine and Proline Metabolism: 12, 23
- Pantothenate and CoA Biosynthesis: 12, 11
- Pentose Phosphate Pathway: 11, 11
- Terpenoid Backbone Biosynthesis: 10, 7
- Riboflavin Metabolism: 10, 6
- Arginine biosynthesis: 10, 14
- Lysine Biosynthesis: 10, 10
- TCA Cycle: 8, 9
- Nitrogen Metabolism: 7, 13
- Inositol Phosphate Metabolism: 7, 11
- Oxidative Phosphorylation: 6, 51
- One carbon pool by folate: 6, 13
- Folate Biosynthesis: 6, 6
- Sulfur Metabolism; Purine Metabolism: 6, 11
- Glutathione Metabolism: 6, 5
- Sulfur Metabolism: 6, 8
- Thiamin Metabolism: 5, 5
- Transport; Symbiosis: 3, 0
- PHB synthesis: 3, 3
- Sulfur Metabolism; Symbiosis: 2, 2
- Alanine, Aspartate and Glutamate metabolism; Pyrimidine Metabolism: 2, 4
- Valine, Leucine and Isoleucine Degradation: 2, 2
- Symbiosis: 2, 0
- PHB synthesis; Valine, leucine and isoleucine degradation; Butanoate metabolism: 2, 1
- Arginine biosynthesis; Alanine, aspartate and glutamate metabolism: 2, 2
- Reactions with no subsystem: 2, 0
- Nitrogen Metabolism; Symbiosis: 1, 9
- Arginine biosynthesis; Arginine and Proline Metabolism: 1, 1
- Aminoacyl-tRNA biosynthesis: 1, 1
- PHB synthesis; Butanoate metabolism; Glyoxylate and dicarboxylate metabolism: 1, 1
- PHB synthesis; Butanoate metabolism: 1, 0
- Pyruvate metabolism: 1, 1
- Glycogen synthesis: 1, 0